Sulfur metabolism in Rhinopithecus roxellana
Subsystem of 61622 (GEMsforTrophicLevels), a genome-scale metabolic model of Rhinopithecus roxellana. It holds 10 reactions and 11 genes.

1. HMR_3861, EC 2.6.1.1
   3-sulfinoalanine + AKG + H+ => 3-sulfinylpyruvic acid + glutamate  (cytosol)
   Genes: GOT1

2. HMR_3851
   3-sulfinylpyruvic acid + H2O => H+ + pyruvate + sulfite  (cytosol)

3. HMR_3866
   3-sulfinylpyruvic acid + H2O => H+ + pyruvate + sulfite  (mitochondria)

4. Histamine N-Methyltransferase (HMR_3915), EC 2.1.1.8
   SAM + THF => 5-methyl-THF + SAH  (cytosol)
   Genes: HNMT

5. HMR_4187, EC 3.1.3.7
   H2O + PAPS => adenylyl sulfate + Pi  (cytosol)
   Genes: BPNT2 or BPNT1
   Evidence: PMID 10224133

6. HMR_4188
   2 H+ + 4 NADPH + PAPS => activated sulphur + 3 H2O + 4 NADP+ + PAP  (cytosol)

7. HMR_4084, EC 3.1.3.7
   H2O + PAP => AMP + Pi  (cytosol)
   Genes: BPNT2 or BPNT1
   Evidence: PMID 10224133

8. S-Adenosyl-L-Methionine:Sarcosine N-Methyltransferase (HMR_4701), EC 1.5.8.4
   dimethylglycine + H+ + SAH => SAM + sarcosine  (cytosol)
   Genes: SARDH or DMGDH

9. HMR_4840, EC 1.1.1.50
   H2O + H2S2O3 => 2 H+ + H2S + sulfate  (cytosol)
   Genes: LOC104674748

10. HMR_4842, EC 1.2.1.5
   SAM => activated methyl group + SAH  (cytosol)
   Genes: ALDH3A1 or ALDH1A3 or ALDH3B2 or ALDH3B1

Genes: GOT1, HNMT, BPNT2, BPNT1, SARDH, DMGDH, LOC104674748, ALDH3A1, ALDH1A3, ALDH3B2, ALDH3B1